Target: Setd6
Organism: Mus musculus (translated from human by orthology)
Evidence: text mining, prediction, high-throughput screens or automatic expansion of pathway diagrams; not curated as such by hand
Identifier: Q9CWY3
Protein name: N-lysine methyltransferase SETD6

Text-mined or predicted regulation:
Transcription factors without a cited paper, each regulates transcription of Setd6: Ctcf, E2f4, Mitf, Stat1, Vdr [PAZAR, DoRothEA confidence D]; Esr2 [ReMap, DoRothEA confidence D]; Max, Myc [ENCODE-proximal]